Photosynthesis > photophosphorylation > photosystem I > PS-I complex > component PsaC
Cyanidioschyzon merolae, MapMan bin assignment (Mercator4 X4, Ensembl Plants 39)

Identifier: 1.1.4.2.3
Parent bin: Photosynthesis > photophosphorylation > photosystem I > PS-I complex

Genes assigned to this bin (1):
- psaC (photosystem I iron-sulfur center)
